Cap-dependent Translation Initiation

Organism: Sus scrofa
Source: Reactome R-SSC-72737

Inferred computationally, by protein orthology, from the curated human pathway; names of forms and residue numbers follow that pathway's proteins.

Parent pathway: Eukaryotic Translation Initiation
Sub-pathways:
- Ribosomal scanning and start codon recognition (followed by: GTP hydrolysis and joining of the 60S ribosomal subunit)
- GTP hydrolysis and joining of the 60S ribosomal subunit (followed by: Recycling of eIF2:GDP)
- Recycling of eIF2:GDP
- Formation of a pool of free 40S subunits (followed by: Formation of the ternary complex, and subsequently, the 43S complex)
- Formation of the ternary complex, and subsequently, the 43S complex
- Activation of the mRNA upon binding of the cap-binding complex and eIFs, and subsequent binding to 43S

Members (sub-pathways included) (115): A0A286ZN03, A0A286ZYG1, A0A287ATQ7, A0A287AZ41, A0A4X1U4D4, A0A5G2QBT0, A0A5G2QQZ4, A0A8W4FB12, A0A8W4FF74, A0A8W4FKH5, A0A8W4FLX1, EIF1AY, EIF2B1, EIF2B2, EIF2B3, EIF2B4, EIF2B5, EIF2S2, EIF2S3, EIF3A, EIF3B, EIF3C, EIF3D, EIF3E, EIF3F, EIF3H, EIF3I, EIF3J, EIF3K, EIF3L, EIF3M, EIF4A1, EIF4B, EIF4E, EIF4EBP1, EIF4G1, EIF4H, EIF5, EIF5B, I3L8K3, LOC100525613, PABPC1, RPL10, RPL10A, RPL10L, RPL12, RPL13, RPL13A, RPL14, RPL15, RPL18, RPL18A, RPL19, RPL21, RPL22, RPL22L1, RPL23, RPL23A, RPL24, RPL26, RPL26L1, RPL27, RPL27A, RPL28, RPL29, RPL3, RPL30, RPL31, RPL32, RPL34, RPL35, RPL36, RPL36A, RPL36AL, RPL38, RPL39, RPL3L, RPL4, RPL5, RPL7, RPL8, RPL9, RPLP1, RPLP2, RPS10, RPS11, RPS12, RPS13, RPS14, RPS15A, RPS16, RPS17, RPS18, RPS19, RPS2, RPS20, RPS21, RPS23, RPS24, RPS25, RPS26, RPS27, RPS27A, RPS27L, RPS28, RPS29, RPS3, RPS3A, RPS4X, RPS5, RPS7, RPS8, RPS9, RPSA, UBA52